A KEGG organism pathway
Organism: Celerinatantimonas diazotrophica (Prokaryotes > Bacteria > other Gammaproteobacteria > Celerinatantimonas)
Derived from the reference map by orthology, which does not show that the pathway is active here.

Reaction sequence 1
(1) 5-Phospho-alpha-D-ribose 1-diphosphate <=> 1-(5-Phospho-D-ribosyl)-ATP. 1-(5-Phospho-D-ribosyl)-ATP + Diphosphate <=> ATP + 5-Phospho-alpha-D-ribose 1-diphosphate (R01071, EC 2.4.2.17). Catalysed by ATP phosphoribosyltransferase: hisG (CEDIAZO_01923).
(2) 1-(5-Phospho-D-ribosyl)-ATP => Phosphoribosyl-AMP. 1-(5-Phospho-D-ribosyl)-ATP + H2O <=> Phosphoribosyl-AMP + Diphosphate (R04035, EC 3.6.1.31). Catalysed by phosphoribosyl-AMP cyclohydrolase / phosphoribosyl-ATP pyrophosphohydrolase: hisI (CEDIAZO_01930).
(3) Phosphoribosyl-AMP => 5-(5-Phospho-D-ribosylaminoformimino)-1-(5-phosphoribosyl)-imidazole-4-carboxamide. Phosphoribosyl-AMP + H2O <=> 5-(5-Phospho-D-ribosylaminoformimino)-1-(5-phosphoribosyl)-imidazole-4-carboxamide (R04037, EC 3.5.4.19). Catalysed by phosphoribosyl-AMP cyclohydrolase / phosphoribosyl-ATP pyrophosphohydrolase: hisI.
(4) 5-(5-Phospho-D-ribosylaminoformimino)-1-(5-phosphoribosyl)-imidazole-4-carboxamide <=> N-(5'-Phospho-D-1'-ribulosylformimino)-5-amino-1-(5''-phospho-D-ribosyl)-4-imidazolecarboxamide (R04640, EC 5.3.1.16). Catalysed by phosphoribosylformimino-5-aminoimidazole carboxamide ribotide isomerase: hisA (CEDIAZO_01928).
(5) N-(5'-Phospho-D-1'-ribulosylformimino)-5-amino-1-(5''-phospho-D-ribosyl)-4-imidazolecarboxamide => D-erythro-1-(Imidazol-4-yl)glycerol 3-phosphate. N-(5'-Phospho-D-1'-ribulosylformimino)-5-amino-1-(5''-phospho-D-ribosyl)-4-imidazolecarboxamide + L-Glutamine <=> D-erythro-1-(Imidazol-4-yl)glycerol 3-phosphate + 1-(5'-Phosphoribosyl)-5-amino-4-imidazolecarboxamide + L-Glutamate (R04558, EC 4.3.2.10). Catalysed by imidazole glycerol-phosphate synthase subunit HisF: hisF (CEDIAZO_01929); imidazole glycerol-phosphate synthase subunit HisH: hisH (CEDIAZO_01927).
(6) D-erythro-1-(Imidazol-4-yl)glycerol 3-phosphate => 3-(Imidazol-4-yl)-2-oxopropyl phosphate. D-erythro-1-(Imidazol-4-yl)glycerol 3-phosphate <=> 3-(Imidazol-4-yl)-2-oxopropyl phosphate + H2O (R03457, EC 4.2.1.19). Catalysed by imidazoleglycerol-phosphate dehydratase / histidinol-phosphatase: hisB (CEDIAZO_01926).
(7) 3-(Imidazol-4-yl)-2-oxopropyl phosphate <=> L-Histidinol phosphate. L-Histidinol phosphate + 2-Oxoglutarate <=> 3-(Imidazol-4-yl)-2-oxopropyl phosphate + L-Glutamate (R03243, EC 2.6.1.9). Catalysed by histidinol-phosphate aminotransferase: hisC_1 (CEDIAZO_01925), hisC_4 (CEDIAZO_03325).
(8) L-Histidinol phosphate => L-Histidinol. L-Histidinol phosphate + H2O <=> L-Histidinol + Orthophosphate (R03013, EC 3.1.3.15). Catalysed by imidazoleglycerol-phosphate dehydratase / histidinol-phosphatase: hisB.
(9) L-Histidinol => L-Histidinal. L-Histidinol + NAD+ <=> L-Histidinal + NADH + H+ (R03012, EC 1.1.1.23). Catalysed by histidinol dehydrogenase: hisD_1 (CEDIAZO_01924), hisD_2 (CEDIAZO_03329).
(10) L-Histidinal => L-Histidine. L-Histidinal + H2O + NAD+ <=> L-Histidine + NADH + H+ (R01163, EC 1.1.1.23). Catalysed by histidinol dehydrogenase: hisD_1, hisD_2.

Reaction sequence 2
(1) L-Histidine => Urocanate. L-Histidine <=> Urocanate + Ammonia (R01168, EC 4.3.1.3). Catalysed by histidine ammonia-lyase: hutH_1 (CEDIAZO_01019), hutH_2 (CEDIAZO_02546).
(2) Urocanate => 4-Imidazolone-5-propanoate. 4-Imidazolone-5-propanoate <=> Urocanate + H2O (R02914, EC 4.2.1.49). Catalysed by urocanate hydratase: hutU (CEDIAZO_00994).
(3) 4-Imidazolone-5-propanoate => N-Formimino-L-glutamate. 4-Imidazolone-5-propanoate + H2O <=> N-Formimino-L-glutamate (R02288, EC 3.5.2.7). Catalysed by imidazolonepropionase: hutI (CEDIAZO_00995).
(4) N-Formimino-L-glutamate => N-Formyl-L-glutamate. N-Formimino-L-glutamate + H2O <=> N-Formyl-L-glutamate + Ammonia (R02286, EC 3.5.3.13). Catalysed by formimidoylglutamate deiminase: CEDIAZO_00993.
(5) N-Formyl-L-glutamate => L-Glutamate. N-Formyl-L-glutamate + H2O <=> Formate + L-Glutamate (R00525, EC 3.5.1.68). Catalysed by N-formylglutamate deformylase: CEDIAZO_00996.

Further reactions
  N-Formyl-L-aspartate => L-Aspartate. N-Formyl-L-aspartate + H2O <=> Formate + L-Aspartate (R00526, EC 3.5.1.15). Catalysed by aspartoacylase: CEDIAZO_00516.

This pathway is Histidine metabolism - Celerinatantimonas diazotrophica.
KEGG pathway cdiz00340
Class: Metabolism > Amino acid metabolism

Modules complete in this genome
  Histidine biosynthesis, PRPP => histidine (M00026)
  Histidine degradation, histidine => N-formiminoglutamate => glutamate (M00045)
